Vancomycin resistance - Desulfosarcina alkanivorans
KEGG pathway dalk01502
Organism: Desulfosarcina alkanivorans (Prokaryotes > Bacteria > Thermodesulfobacteriota > Desulfosarcina)
Genes are placed on KEGG's reference pathway by orthology. The organism may not use every step.
Only part of this genome's gene assignments is listed here.
Class: Human Diseases > Drug resistance: antimicrobial

Genes
- mraY (DSCA_58210): phospho-N-acetylmuramoyl-pentapeptide-transferase [K01000; EC 2.7.8.13]
- alr1 (DSCA_60410): alanine racemase 1 [K01775; EC 5.1.1.1]
- DSCA_22790: hypothetical protein [K01921; EC 6.3.2.4]
- ddl (DSCA_60830): D-alanine--D-alanine ligase [K01921; EC 6.3.2.4]
- murF (DSCA_58200): UDP-N-acetylmuramoyl-tripeptide--D-alanyl-D-alanine ligase [K01929; EC 6.3.2.10]
- murG (DSCA_58240): UDP-N-acetylglucosamine--N-acetylmuramyl-(pentapeptide) pyrophosphoryl-undecaprenol N-acetylglucosamine transferase [K02563; EC 2.4.1.227]
- DSCA_53210: hypothetical protein [K08641; EC 3.4.13.22]
- DSCA_53430: hypothetical protein [K08641; EC 3.4.13.22]
